L-proline biosynthesis in Halobacillus faecis

Class: Amino-acid biosynthesis. Proteins placed by automatic annotation (unreviewed entries).

Sub-pathway: L-glutamate 5-semialdehyde from L-glutamate
Step 1 of 2: glutamate 5-kinase (EC 2.7.2.11). Genes: proJ (HFA01_18510, A0A511WR14)
  L-glutamate + ATP = L-glutamyl 5-phosphate + ADP [RHEA:14877]
Step 2 of 2: glutamate-5-semialdehyde dehydrogenase (EC 1.2.1.41). Genes: proA (HFA01_18500, A0A511WTH6)
  L-glutamate 5-semialdehyde + phosphate + NADP(+) = L-glutamyl 5-phosphate + NADPH + H(+) [RHEA:19541]

Sub-pathway: L-glutamate 5-semialdehyde from L-ornithine
Step 1 of 1: ornithine aminotransferase (EC 2.6.1.13). Genes: rocD (HFA01_12010, A0A511WP73)
  a 2-oxocarboxylate + L-ornithine = L-glutamate 5-semialdehyde + an L-alpha-amino acid [RHEA:13877]

Sub-pathway: L-proline from L-glutamate 5-semialdehyde
Step 1 of 1: pyrroline-5-carboxylate reductase (EC 1.5.1.2). Genes: proC_1 (HFA01_02650, A0A511WP60), proH (HFA01_18520, A0A511WR15), proC_2 (HFA01_35010, A0A511WVV8)
  L-proline + NADP(+) = (S)-1-pyrroline-5-carboxylate + NADPH + 2 H(+) [RHEA:14109]
  L-proline + NAD(+) = (S)-1-pyrroline-5-carboxylate + NADH + 2 H(+) [RHEA:14105]
